Chondroitin sulfate biosynthesis in Dinoponera quadriceps

Class: Glycan metabolism. Proteins placed by automatic annotation (unreviewed entries).

Member: protein xylosyltransferase (EC 2.4.2.26). Genes: LOC106741831 (A0A6P3WUC2)
  L-seryl-[protein] + UDP-alpha-D-xylose = 3-O-(beta-D-xylosyl)-L-seryl-[protein] + UDP + H(+) [RHEA:50192]
